EMBL GEMs Tessaracoccus bendigoensis DSM 12906: Citric Acid Cycle
Organism: Tessaracoccus bendigoensis DSM 12906
8 reactions and 11 genes.
The model file names no subsystems; reactions are grouped by the subsystem or pathway that their identifiers have in BiGG, VMH, KEGG or MetaCyc, so a group may be only a fragment of its pathway.

1. Oxoglutarate dehydrogenase (dihydrolipoamide S-succinyltransferase) (AKGDb), EC 2.3.1.61
   CoA + S Succinyldihydrolipoamide -> Succinyl-CoA + Dihydrolipoamide  (cytosol)
   Genes: WP_073185765.1

2. Succinyl-CoA synthetase (ADP-forming) (SUCOAS), EC 6.2.1.5
   ATP + CoA + Succinate <-> ADP + Phosphate + Succinyl-CoA  (cytosol)
   Genes: WP_073188193.1 and WP_073188195.1

3. Fumarase (FUM), EC 4.2.1.2
   Fumarate + H2O <-> L-Malate  (cytosol)
   Genes: WP_073190168.1 or WP_073191070.1

4. Malate dehydrogenase (MDH), EC 1.1.1.37
   L-Malate + NAD+ <-> H+ + NADH + Oxaloacetate  (cytosol)
   Genes: WP_073186638.1 or WP_073188180.1

5. Citrate synthase (CS), EC 2.3.3.3
   Acetyl-CoA + H2O + Oxaloacetate -> Citrate + CoA + H+  (cytosol)
   Genes: WP_073190150.1

6. Aconitase (ACONT), EC 4.2.1.3
   Citrate <-> Isocitrate  (cytosol)
   Genes: WP_073189476.1

7. Isocitrate dehydrogenase (NADP) (ICDHyr), EC 1.1.1.42
   Isocitrate + NADP+ <-> 2-Oxoglutarate + CO2 + NADPH  (cytosol)
   Genes: WP_073189610.1

8. 2 oxoglutarate decarboxylase (OXGDC), EC 4.1.1.71
   2-Oxoglutarate + H+ -> CO2 + Succinic semialdehyde  (cytosol)
   Genes: WP_073187073.1

Genes: WP_073189476.1, WP_073185765.1, WP_073190150.1, WP_073190168.1, WP_073191070.1, WP_073189610.1, WP_073186638.1, WP_073188180.1, WP_073187073.1, WP_073188193.1, WP_073188195.1